Pathway: Starch and sucrose metabolism - Beggiatoa leptomitoformis
KEGG pathway blep00500
Organism: Beggiatoa leptomitoformis (Prokaryotes > Bacteria > other Gammaproteobacteria > Beggiatoa)
Projected from a reference pathway through KEGG orthologs, so not all of it need apply to this organism.
Class: Metabolism > Carbohydrate metabolism

Glycogen biosynthesis, glucose-1P => glycogen/starch (module M00854, complete in this genome)
(1) D-Glucose 1-phosphate => UDP-glucose. UTP + D-Glucose 1-phosphate <=> Diphosphate + UDP-glucose (R00289, EC 2.7.7.9). Catalysed by UTP--glucose-1-phosphate uridylyltransferase: galU (AL038_11515).
(2) UDP-glucose => Amylose. Reaction R00292. No gene is listed for this step.
(3) From the substrate of step 1: D-Glucose 1-phosphate => ADP-glucose. ATP + D-Glucose 1-phosphate <=> Diphosphate + ADP-glucose (R00948, EC 2.7.7.27). Catalysed by glucose-1-phosphate adenylyltransferase: glgC (AL038_17920).
(4) ADP-glucose => Amylose. ADP-glucose + Amylose <=> ADP + Amylose (R02421, EC 2.4.1.21). Catalysed by starch synthase: glgA (AL038_07875).
(5) Amylose <=> Starch (R02110, EC 2.4.1.18). Catalysed by 1,4-alpha-glucan branching enzyme: glgB (AL038_13450).

Glycogen degradation, glycogen => glucose-6P (module M00855, partly present)
(1) Starch => D-Glucose 1-phosphate. Starch + Orthophosphate <=> Amylose + D-Glucose 1-phosphate (R02111, EC 2.4.1.1). Catalysed by glycogen phosphorylase: glgP (AL038_17840); 4-alpha-glucanotransferase: malQ (AL038_07100).
(2) D-Glucose 1-phosphate <=> D-Glucose 6-phosphate (R08639, EC 5.4.2.2). Catalysed by phosphoglucomutase: AL038_09905; phosphomannomutase / phosphoglucomutase: AL038_13675.

Further reactions
  D-Glucose => D-Glucose 6-phosphate. ATP + D-Glucose <=> ADP + D-Glucose 6-phosphate (R00299, EC 2.7.1.2). Catalysed by glucokinase: AL038_03135, glk (AL038_08080).
  D-Glucose 6-phosphate <=> D-Fructose 6-phosphate (R00771, EC 5.3.1.9). Catalysed by glucose-6-phosphate isomerase: AL038_08870.
  Maltose => D-Glucose + Amylose. Amylose + n D-Glucose <=> n Maltose (R05196, EC 2.4.1.25). Catalysed by 4-alpha-glucanotransferase: malQ.

Modules complete in this genome
  Glycogen biosynthesis, glucose-1P => glycogen/starch (M00854)
